# MAPK signaling pathway - fly - Neodiprion lecontei (redheaded pine sawfly)
KEGG pathway nlo04013
Organism: Neodiprion lecontei (redheaded pine sawfly) (Eukaryotes > Animals > Insects > Hymenoptera)
Genes are placed on KEGG's reference pathway by orthology. The organism may not use every step.
Class: Environmental Information Processing > Signal transduction

Interactions and regulation (reference wiring, genes placed by orthology)
* 107216834 [KEK1] inhibits Egfr.
* Egfr activates Shc and dos.
* Shc activates Sos.
* Sos activates Ras85D.
* Ras85D activates Raf.
* Raf binds 14-3-3zeta.
* Raf phosphorylates Dsor1.
* Dsor1 phosphorylates rl.
* rl inhibits gro/107225767 [GRO]/107225766 [GRO] and aop by phosphorylation.
* gro/107225767 [GRO]/107225766 [GRO] represses expression of tll/107226485 [NR2E1].
* vap inhibits Ras85D.
* sev activates drk, dos and 107219582 [PTPN11].
* drk activates dos and Sos.
* 107219582 [PTPN11] activates drk and dos.
* mts dephosphorylates ksr and Raf.
* ksr binds 14-3-3zeta.
* msk activates rl.
* emb inhibits aop.
* 107217270 [SIAH1] binds ebi.
* 107217270 [SIAH1] activates eff.
* Mtl/Rac1/107220753 [RAC1] activates 107226982 [MAP3K9].
* 107226982 [MAP3K9] phosphorylates 107223169 [MAP2K7].
* 107223169 [MAP2K7] phosphorylates bsk.
* bsk phosphorylates Jra.
* bsk inhibits aop by phosphorylation.
* aop represses expression of 107217787 [PFN] and 107225843 [DUSP10].
* 107225843 [DUSP10] inhibits bsk by dephosphorylation.
* 107225261 [PPM1B] inhibits 107226982 [MAP3K9] and Tak1 by dephosphorylation.
* Tak1 phosphorylates 107223169 [MAP2K7] and Mkk4.
* Mkk4 phosphorylates bsk.
* Cka binds bsk, 107223169 [MAP2K7] and Jra.
* Jra induces expression of 107217787 [PFN] and 107225843 [DUSP10].
* CYLD activates Traf6.
* Traf6 binds Tak1.
* Mekk1 phosphorylates lic.
* lic phosphorylates 107216651 [P38].
* 107216651 [P38] phosphorylates Atf-2 and Mef2.
* Atf-2 induces expression of Duox/107226508 [DUOX].
* Mef2 induces expression of Sod2.
* Ask1 phosphorylates lic.
* Tak1 phosphorylates lic.
* 107226982 [MAP3K9] phosphorylates lic.
* tkv/107218268 [BMPR1B] acts indirectly on 107216651 [P38].

Genes
* tsl (107219967): torso-like protein [K12377]
* Egfr (107220921): epidermal growth factor receptor isoform X2 [K04361; EC 2.7.10.1]
* 107216834: leucine-rich repeat, immunoglobulin-like domain and transmembrane domain-containing protein 2 [K20230]
* sev (107220870): proto-oncogene tyrosine-protein kinase ROS isoform X3 [K05088; EC 2.7.10.1]
* Shc (107219080): SHC-transforming protein 1 [K06279]
* drk (107222558): growth factor receptor-bound protein 2 isoform X1 [K04364]
* dos (107216934): GRB2-associated-binding protein 2 isoform X2 [K20231]
* 107219582: tyrosine-protein phosphatase corkscrew isoform X1 [K07293; EC 3.1.3.48]
* Sos (107223279): protein son of sevenless isoform X1 [K03099]
* Ras85D (107220227): ras-like protein 1 [K07827]
* vap (107220222): ras GTPase-activating protein 1 [K04352]
* Raf (107218042): raf homolog serine/threonine-protein kinase Raf [K04365; EC 2.7.11.1]
* 14-3-3zeta (107219026): 14-3-3 protein zeta isoform X3 [K16197]
* mts (107217507): serine/threonine-protein phosphatase 2A catalytic subunit beta isoform [K04382; EC 3.1.3.16]
* ksr (107221062): kinase suppressor of Ras 2 [K18529; EC 2.7.11.1]
* Dsor1 (107221664): dual specificity mitogen-activated protein kinase kinase dSOR1 [K04368; EC 2.7.12.2]
* rl (107224762): mitogen-activated protein kinase 1 isoform X1 [K04371; EC 2.7.11.24]
* msk (107220847): importin-7 [K20223]
* tll (107223108): nuclear receptor subfamily 2 group E member 1 [K08545]
* 107226485: protein dissatisfaction [K08545]
* 107225767: protein groucho isoform X1 [K04497]
* 107225766: protein groucho isoform X1 [K04497]
* gro (107222399): protein groucho isoform X2 [K04497]
* aop (107221498): ets DNA-binding protein pokkuri [K03211]
* emb (107227148): exportin-1 [K14290]
* 107217270: E3 ubiquitin-protein ligase SIAH1 [K04506; EC 2.3.2.27]
* ebi (107225759): F-box-like/WD repeat-containing protein TBL1X isoform X2 [K04508]
* eff (107218806): ubiquitin-conjugating enzyme E2-17 kDa [K06689; EC 2.3.2.23]
* Src42A (107222098): tyrosine-protein kinase Src42A [K08892; EC 2.7.10.2]
* Src64B (107226662): tyrosine-protein kinase Src64B isoform X1 [K05704; EC 2.7.10.2]
* Btk29A (107219989): tyrosine-protein kinase Btk29A isoform X3 [K07364; EC 2.7.10.2]
* 107220753: ras-like GTP-binding protein RhoL isoform X1 [K04392]
* Mtl (107221927): ras-related C3 botulinum toxin substrate 1 [K04392]
* Rac1 (107224151): ras-related protein Rac1 [K04392]
* Traf6 (107222633): TNF receptor-associated factor 6 isoform X2 [K03175; EC 2.3.2.27]
* CYLD (107222209): ubiquitin carboxyl-terminal hydrolase CYLD isoform X1 [K08601; EC 3.4.19.12]
* 107226982: mitogen-activated protein kinase kinase kinase 11 isoform X1 [K04417; EC 2.7.11.25]
* Tak1 (107224970): mitogen-activated protein kinase kinase kinase 7 isoform X1 [K04427; EC 2.7.11.25]
* 107225261: protein phosphatase 1B isoform X4 [K04461; EC 3.1.3.16]
* 107223169: dual specificity mitogen-activated protein kinase kinase 7 isoform X1 [K04431; EC 2.7.12.2]
* Mkk4 (107219170): dual specificity mitogen-activated protein kinase kinase 4 isoform X3 [K04430; EC 2.7.12.2]
* bsk (107225375): stress-activated protein kinase JNK isoform X1 [K04440; EC 2.7.11.24]
* Cka (107222182): striatin isoform X1 [K17608]
* Jra (107216672): transcription factor AP-1 [K04448]
* 107217787: profilin [K05759]
* 107225843: dual specificity protein phosphatase 10 [K20216; EC 3.1.3.16, 3.1.3.48]
* 107218268: bone morphogenetic protein receptor type-1B [K13578; EC 2.7.11.30]
* tkv (107219422): bone morphogenetic protein receptor type-1B [K13578; EC 2.7.11.30]
* Mekk1 (107222795): mitogen-activated protein kinase kinase kinase 4 isoform X1 [K04428; EC 2.7.11.25]
* Ask1 (107224941): mitogen-activated protein kinase kinase kinase 15 isoform X2 [K04426; EC 2.7.11.25]
* lic (107221267): dual specificity mitogen-activated protein kinase kinase 6 isoform X1 [K04432; EC 2.7.12.2]
* 107216651: mitogen-activated protein kinase p38b isoform X2 [K04441; EC 2.7.11.24]
* Atf-2 (107225369): cyclic AMP-dependent transcription factor ATF-2 isoform X1 [K04450]
* Duox (107224630): dual oxidase isoform X2 [K13411; EC 1.6.3.1, 1.11.1.-]
* 107226508: dual oxidase [K13411; EC 1.6.3.1, 1.11.1.-]
* Mef2 (107218020): myocyte-specific enhancer factor 2 isoform X1 [K09260]
* Sod2 (107219397): superoxide dismutase [Mn], mitochondrial [K04564; EC 1.15.1.1]
